Organism: Nitrosopumilus oxyclinae. Proteins placed by automatic annotation (unreviewed entries).

Member: sn-glycerol-1-phosphate dehydrogenase (EC 1.1.1.261). Genes: egsA (C5F49_08765, A0A7D5RC58)
  sn-glycerol 1-phosphate + NAD(+) = dihydroxyacetone phosphate + NADH + H(+) [RHEA:21412]
  sn-glycerol 1-phosphate + NADP(+) = dihydroxyacetone phosphate + NADPH + H(+) [RHEA:21416]
Member: phosphoglycerol geranylgeranyltransferase (EC 2.5.1.41). Genes: C5F49_09180 (A0A7D5M3P7)
  sn-glycerol 1-phosphate + (2E,6E,10E)-geranylgeranyl diphosphate = sn-3-O-(geranylgeranyl)glycerol 1-phosphate + diphosphate [RHEA:23404]

Pathway: glycerophospholipid metabolism (membrane lipid metabolism) in Nitrosopumilus oxyclinae.
